Myo-inositol biosynthesis in Plasmodium inui San Antonio 1

Class: Polyol metabolism. Proteins placed by automatic annotation (unreviewed entries).

Sub-pathway: myo-inositol from D-glucose 6-phosphate
Step 1 of 2: inositol-3-phosphate synthase (EC 5.5.1.4). Genes: C922_01259 (W7A982)
  D-glucose 6-phosphate = 1D-myo-inositol 3-phosphate [RHEA:10716]
